L-homocysteine biosynthesis in Rugamonas fusca

Class: Amino-acid biosynthesis. Proteins placed by automatic annotation (unreviewed entries).

Sub-pathway: L-homocysteine from S-adenosyl-L-homocysteine
Step 1 of 1: adenosylhomocysteinase (EC 3.13.2.1). Genes: ahcY (H3H36_21910, A0A7W2I939)
  S-adenosyl-L-homocysteine + H2O = L-homocysteine + adenosine [RHEA:21708]
